Solute transport > channels > MIP family
Davidia involucrata, MapMan bin assignment (PLAZA 5.0)

Identifier: 24.3.1
Parent bin: Solute transport > channels
Child terms with annotated genes: Solute transport > channels > MIP family > Nodulin-26-like intrinsic protein (NIP) (9); Solute transport > channels > MIP family > plasma membrane intrinsic protein (PIP) (13); Solute transport > channels > MIP family > tonoplast intrinsic protein (TIP) (10); Solute transport > channels > MIP family > small basic intrinsic protein (SIP) (3); Solute transport > channels > MIP family > X-intrinsic protein (XIP) (2)

Solute transport > channels > MIP family > Nodulin-26-like intrinsic protein (NIP) (9):
- Dinv03668
- Dinv12732
- Dinv12733
- Dinv14330
- Dinv19014
- Dinv21401
- Dinv23296
- Dinv32324
- Dinv38401

Solute transport > channels > MIP family > plasma membrane intrinsic protein (PIP) (13):
- Dinv35753
- Dinv31326
- Dinv41933
- Dinv38931
- Dinv14114
- Dinv32491
- Dinv34415
- Dinv37630
- Dinv35755
- Dinv32743
- Dinv20963
- Dinv20980
- Dinv11773

Solute transport > channels > MIP family > tonoplast intrinsic protein (TIP) (10):
- Dinv11739
- Dinv16222
- Dinv25973
- Dinv28581
- Dinv30280
- Dinv30463
- Dinv32846
- Dinv35812
- Dinv38003
- Dinv39157

Solute transport > channels > MIP family > small basic intrinsic protein (SIP) (3):
Dinv37004 Dinv11641 Dinv14602

Solute transport > channels > MIP family > X-intrinsic protein (XIP) (2):
Dinv41426, Dinv41982
